Pentose phosphate pathway - Helicobacter suis
KEGG pathway hsh00030
Organism: Helicobacter suis (Prokaryotes > Bacteria > Campylobacterota > Helicobacter)
Derived from the reference map by orthology, which does not show that the pathway is active here.
Class: Metabolism > Carbohydrate metabolism

Pentose phosphate pathway, non-oxidative phase, fructose-6P => ribose-5P (module M00007, complete in this genome):
(1) D-Fructose 6-phosphate + D-Glyceraldehyde 3-phosphate <=> D-Erythrose 4-phosphate + D-Xylulose 5-phosphate (R01067, EC 2.2.1.1). Catalysed by transketolase: tktA (NHP194022_01570).
(2) D-Erythrose 4-phosphate + D-Fructose 6-phosphate <=> Sedoheptulose 7-phosphate + D-Glyceraldehyde 3-phosphate. Sedoheptulose 7-phosphate + D-Glyceraldehyde 3-phosphate <=> D-Erythrose 4-phosphate + D-Fructose 6-phosphate (R08575, EC 2.2.1.2). Catalysed by transaldolase: tal (NHP194022_11250).
(3) Sedoheptulose 7-phosphate + D-Glyceraldehyde 3-phosphate <=> D-Ribose 5-phosphate + D-Xylulose 5-phosphate (R01641, EC 2.2.1.1). Catalysed by transketolase: tktA.
(4) D-Xylulose 5-phosphate <=> D-Ribulose 5-phosphate. D-Ribulose 5-phosphate <=> D-Xylulose 5-phosphate (R01529, EC 5.1.3.1). Catalysed by ribulose-phosphate 3-epimerase: rpe (NHP194022_12640).
(5) D-Ribulose 5-phosphate <=> D-Ribose 5-phosphate. D-Ribose 5-phosphate <=> D-Ribulose 5-phosphate (R01056, EC 5.3.1.6). Catalysed by ribose 5-phosphate isomerase B: lacA (NHP194022_15320).

Pentose phosphate pathway (Pentose phosphate cycle) (module M00004, partly present):
(1) beta-D-Glucose 6-phosphate => D-Glucono-1,5-lactone 6-phosphate. Reaction R02736 or R10907. No gene is listed for this step.
(2) D-Glucono-1,5-lactone 6-phosphate => 6-Phospho-D-gluconate. Reaction R02035. No gene is listed for this step.
(3) 6-Phospho-D-gluconate => D-Ribulose 5-phosphate. Reaction R01528 or R10221. No gene is listed for this step.
(4) D-Ribulose 5-phosphate <=> D-Xylulose 5-phosphate. Reaction R01529 (rpe), as in step 4 of module M00007.
(5) From the product of step 3: D-Ribulose 5-phosphate <=> D-Ribose 5-phosphate. Reaction R01056 (lacA), as in step 5 of module M00007.
(6) D-Ribose 5-phosphate + D-Xylulose 5-phosphate <=> Sedoheptulose 7-phosphate + D-Glyceraldehyde 3-phosphate. Reaction R01641 (tktA), as in step 3 of module M00007.
(7) Sedoheptulose 7-phosphate + D-Glyceraldehyde 3-phosphate <=> D-Erythrose 4-phosphate + D-Fructose 6-phosphate. Reaction R08575 (tal), as in step 2 of module M00007.
(8) D-Erythrose 4-phosphate + D-Xylulose 5-phosphate <=> D-Fructose 6-phosphate + D-Glyceraldehyde 3-phosphate. Reaction R01067 (tktA), as in step 1 of module M00007.
(9) D-Fructose 6-phosphate <=> alpha-D-Glucose 6-phosphate. alpha-D-Glucose 6-phosphate <=> D-Fructose 6-phosphate (R13199, EC 5.3.1.9). Catalysed by glucose-6-phosphate isomerase: pgi (NHP194022_01400).
(10) alpha-D-Glucose 6-phosphate <=> beta-D-Glucose 6-phosphate (R02739, EC 5.3.1.9). Catalysed by glucose-6-phosphate isomerase: pgi.

Further reactions:
* D-Fructose 1,6-bisphosphate <=> D-Glyceraldehyde 3-phosphate. D-Fructose 1,6-bisphosphate <=> Glycerone phosphate + D-Glyceraldehyde 3-phosphate (R01068, EC 4.1.2.13). Catalysed by fructose-bisphosphate aldolase, class II: fba (NHP194022_11830).
* D-Ribose 5-phosphate <=> 5-Phospho-alpha-D-ribose 1-diphosphate. ATP + D-Ribose 5-phosphate <=> AMP + 5-Phospho-alpha-D-ribose 1-diphosphate (R01049, EC 2.7.6.1). Catalysed by ribose-phosphate pyrophosphokinase: prsA (NHP194022_15190).
* D-Fructose 1,6-bisphosphate => D-Fructose 6-phosphate. D-Fructose 1,6-bisphosphate + H2O <=> D-Fructose 6-phosphate + Orthophosphate (R00762, EC 3.1.3.11). Catalysed by fructose-1,6-bisphosphatase I: fbp (NHP194022_02300).
* alpha-D-Glucose 6-phosphate <=> beta-D-Fructose 6-phosphate (R02740, EC 5.3.1.9). Catalysed by glucose-6-phosphate isomerase: pgi.
* alpha-D-Ribose 1-phosphate <=> D-Ribose 5-phosphate (R01057, EC 5.4.2.2). Catalysed by phosphomannomutase / phosphoglucomutase: algC (NHP194022_06520).

Modules complete in this genome:
* PRPP biosynthesis, ribose-5P => PRPP (M00005)
* Pentose phosphate pathway, non-oxidative phase, fructose-6P => ribose-5P (M00007)
